Pathway: Inositol phosphate metabolism - Streptomyces anulatus
KEGG pathway sanl00562
Organism: Streptomyces anulatus (Prokaryotes > Bacteria > Actinomycetota > Streptomyces)
The steps and any description are KEGG's general ones. This genome's genes are matched to them by orthology.
Only part of this genome's gene assignments is listed here.
Class: Metabolism > Carbohydrate metabolism

[Reactions]
1D-myo-Inositol 3-phosphate => myo-Inositol. 1D-myo-Inositol 3-phosphate + H2O <=> myo-Inositol + Orthophosphate (R01187, EC 3.1.3.25). Catalysed by myo-inositol-1(or 4)-monophosphatase: KZO11_09390, KZO11_28750.
1-Phosphatidyl-D-myo-inositol => Inositol 1-phosphate. 1-Phosphatidyl-D-myo-inositol + H2O <=> Inositol 1-phosphate + 1,2-Diacyl-sn-glycerol (R03332, EC 3.1.4.3, 4.6.1.13). Catalysed by phospholipase C: KZO11_26925, KZO11_33295; 1-phosphatidylinositol phosphodiesterase: KZO11_16170.
Inositol 1-phosphate => myo-Inositol. Inositol 1-phosphate + H2O <=> myo-Inositol + Orthophosphate (R01185, EC 3.1.3.25). Catalysed by myo-inositol-1(or 4)-monophosphatase: KZO11_09390, KZO11_28750.
myo-Inositol <=> 2,4,6/3,5-Pentahydroxycyclohexanone. myo-Inositol + NAD+ <=> 2,4,6/3,5-Pentahydroxycyclohexanone + NADH + H+ (R01183, EC 1.1.1.18). Catalysed by myo-inositol 2-dehydrogenase / D-chiro-inositol 1-dehydrogenase: KZO11_30980.
2,4,6/3,5-Pentahydroxycyclohexanone <=> 3D-3,5/4-Trihydroxycyclohexane-1,2-dione. 2,4,6/3,5-Pentahydroxycyclohexanone <=> 3D-3,5/4-Trihydroxycyclohexane-1,2-dione + H2O (R02782, EC 4.2.1.44). Catalysed by inosose dehydratase: KZO11_11455.
3D-3,5/4-Trihydroxycyclohexane-1,2-dione => 5-Deoxy-D-glucuronate. 3D-3,5/4-Trihydroxycyclohexane-1,2-dione + H2O <=> 5-Deoxy-D-glucuronate (R08603, EC 3.7.1.22). Catalysed by 3D-(3,5/4)-trihydroxycyclohexane-1,2-dione acylhydrolase (decyclizing): iolD (KZO11_11435).
5-Deoxy-D-glucuronate <=> 2-Deoxy-5-keto-D-gluconic acid (R08503, EC 5.3.1.30). Catalysed by 5-deoxy-glucuronate isomerase: iolB (KZO11_11440).
3-Oxopropanoate => Acetyl-CoA. 3-Oxopropanoate + CoA + NAD+ <=> Acetyl-CoA + CO2 + NADH + H+ (R00705, EC 1.2.1.18, 1.2.1.27). Catalysed by malonate-semialdehyde dehydrogenase (acetylating) / methylmalonate-semialdehyde dehydrogenase: mmsA (KZO11_11430).
3-Oxopropanoate => Acetyl-CoA. 3-Oxopropanoate + CoA + NADP+ <=> Acetyl-CoA + CO2 + NADPH + H+ (R00706, EC 1.2.1.18). Catalysed by malonate-semialdehyde dehydrogenase (acetylating) / methylmalonate-semialdehyde dehydrogenase: mmsA.
Glycerone phosphate => D-Glyceraldehyde 3-phosphate. D-Glyceraldehyde 3-phosphate <=> Glycerone phosphate (R01015, EC 5.3.1.1). Catalysed by triosephosphate isomerase (TIM): tpiA (KZO11_07180).
myo-Inositol 4-phosphate => myo-Inositol. myo-Inositol 4-phosphate + H2O <=> myo-Inositol + Orthophosphate (R01186, EC 3.1.3.25). Catalysed by myo-inositol-1(or 4)-monophosphatase: KZO11_09390, KZO11_28750.
Phytic acid => D-myo-Inositol 1,2,4,5,6-pentakisphosphate. Phytic acid + H2O <=> D-myo-Inositol 1,2,4,5,6-pentakisphosphate + Orthophosphate (R03371, EC 3.1.3.8). Catalysed by 3-phytase: KZO11_21445.
D-Glucose 6-phosphate <=> 1D-myo-Inositol 3-phosphate (R07324, EC 5.5.1.4). Catalysed by myo-inositol-1-phosphate synthase: KZO11_18020, KZO11_31945, KZO11_35700.
1D-chiro-Inositol <=> 1-Keto-D-chiro-inositol. 1D-chiro-Inositol + NAD+ <=> 1-Keto-D-chiro-inositol + NADH + H+ (R09951, EC 1.1.1.369). Catalysed by myo-inositol 2-dehydrogenase / D-chiro-inositol 1-dehydrogenase: KZO11_30980.
